MapMan bin: External stimuli response > light > UV-A/blue light > cryptochrome-mediated photoperception
Species: Beta vulgaris
Database: MapMan bin assignment (PLAZA 5.0)
Identifier: 26.1.2.1
Parent bin: External stimuli response > light > UV-A/blue light
Child terms with annotated genes: External stimuli response > light > UV-A/blue light > cryptochrome-mediated photoperception > cryptochrome photoreceptor (CRY) (3); External stimuli response > light > UV-A/blue light > cryptochrome-mediated photoperception > transcriptional regulator (CIB) (11); External stimuli response > light > UV-A/blue light > cryptochrome-mediated photoperception > cryptochrome-signalling inhibitor (BIC) (1)

External stimuli response > light > UV-A/blue light > cryptochrome-mediated photoperception > cryptochrome photoreceptor (CRY) (3):
EL10Ac1g01211, EL10Ac2g03714, EL10Ac3g05010

External stimuli response > light > UV-A/blue light > cryptochrome-mediated photoperception > transcriptional regulator (CIB) (11):
EL10Ac5g10878, EL10Ac3g06983, EL10Ac6g14657, EL10Ac6g13114, EL10Ac9g21713, EL10Ac1g02345, EL10Ac7g17962, EL10Ac5g11322, EL10Ac5g11457, EL10Ac6g14374, EL10Ac3g07420

External stimuli response > light > UV-A/blue light > cryptochrome-mediated photoperception > cryptochrome-signalling inhibitor (BIC) (1):
EL10Ac7g16920
